A KEGG organism pathway
Organism: Vibrio vulnificus 93U204 (Prokaryotes > Bacteria > other Gammaproteobacteria > Vibrio)
Projected from a reference pathway through KEGG orthologs, so not all of it need apply to this organism.

Reaction sequence 1
(1) 5-Phospho-alpha-D-ribose 1-diphosphate + L-Glutamine => 5-Phosphoribosylamine. 5-Phosphoribosylamine + Diphosphate + L-Glutamate <=> L-Glutamine + 5-Phospho-alpha-D-ribose 1-diphosphate + H2O (R01072, EC 2.4.2.14). Catalysed by amidophosphoribosyltransferase: VV93_v1c21230.
(2) 5-Phosphoribosylamine => 5'-Phosphoribosylglycinamide. ATP + 5-Phosphoribosylamine + Glycine <=> ADP + Orthophosphate + 5'-Phosphoribosylglycinamide (R04144, EC 6.3.4.13). Catalysed by phosphoribosylamine---glycine ligase: VV93_v1c28610.
(3) 5'-Phosphoribosylglycinamide => 5'-Phosphoribosyl-N-formylglycinamide. 10-Formyltetrahydrofolate + 5'-Phosphoribosylglycinamide <=> Tetrahydrofolate + 5'-Phosphoribosyl-N-formylglycinamide (R04325, EC 2.1.2.2). Catalysed by phosphoribosylglycinamide formyltransferase 1: purN (VV93_v1c22410). Alternatively: Formate + ATP + 5'-Phosphoribosylglycinamide <=> ADP + Orthophosphate + 5'-Phosphoribosyl-N-formylglycinamide (R06974, EC 6.3.1.21). Catalysed by phosphoribosylglycinamide formyltransferase 2: purT (VV93_v1c17230).
(4) 5'-Phosphoribosyl-N-formylglycinamide => 2-(Formamido)-N1-(5'-phosphoribosyl)acetamidine. ATP + 5'-Phosphoribosyl-N-formylglycinamide + L-Glutamine + H2O <=> ADP + Orthophosphate + 2-(Formamido)-N1-(5'-phosphoribosyl)acetamidine + L-Glutamate (R04463, EC 6.3.5.3). Catalysed by phosphoribosylformylglycinamidine synthase: VV93_v1c07870.
(5) 2-(Formamido)-N1-(5'-phosphoribosyl)acetamidine => Aminoimidazole ribotide. ATP + 2-(Formamido)-N1-(5'-phosphoribosyl)acetamidine <=> ADP + Orthophosphate + Aminoimidazole ribotide (R04208, EC 6.3.3.1). Catalysed by phosphoribosylformylglycinamidine cyclo-ligase: VV93_v1c22400.
(6) Aminoimidazole ribotide => 5-Carboxyamino-1-(5-phospho-D-ribosyl)imidazole. ATP + Aminoimidazole ribotide + HCO3- <=> ADP + Orthophosphate + 5-Carboxyamino-1-(5-phospho-D-ribosyl)imidazole (R07404, EC 6.3.4.18). Catalysed by 5-(carboxyamino)imidazole ribonucleotide synthase: VV93_v1c29420.
(7) 5-Carboxyamino-1-(5-phospho-D-ribosyl)imidazole <=> 1-(5-Phospho-D-ribosyl)-5-amino-4-imidazolecarboxylate (R07405, EC 5.4.99.18). Catalysed by 5-(carboxyamino)imidazole ribonucleotide mutase: VV93_v1c29410.
(8) 1-(5-Phospho-D-ribosyl)-5-amino-4-imidazolecarboxylate <=> 1-(5'-Phosphoribosyl)-5-amino-4-(N-succinocarboxamide)-imidazole. ATP + 1-(5-Phospho-D-ribosyl)-5-amino-4-imidazolecarboxylate + L-Aspartate <=> ADP + Orthophosphate + 1-(5'-Phosphoribosyl)-5-amino-4-(N-succinocarboxamide)-imidazole (R04591, EC 6.3.2.6). Catalysed by phosphoribosylaminoimidazole-succinocarboxamide synthase: purC (VV93_v1c13770).
(9) 1-(5'-Phosphoribosyl)-5-amino-4-(N-succinocarboxamide)-imidazole <=> 1-(5'-Phosphoribosyl)-5-amino-4-imidazolecarboxamide. 1-(5'-Phosphoribosyl)-5-amino-4-(N-succinocarboxamide)-imidazole <=> Fumarate + 1-(5'-Phosphoribosyl)-5-amino-4-imidazolecarboxamide (R04559, EC 4.3.2.2). Catalysed by adenylosuccinate lyase: VV93_v1c12550.
(10) 1-(5'-Phosphoribosyl)-5-amino-4-imidazolecarboxamide => 1-(5'-Phosphoribosyl)-5-formamido-4-imidazolecarboxamide. 10-Formyltetrahydrofolate + 1-(5'-Phosphoribosyl)-5-amino-4-imidazolecarboxamide <=> Tetrahydrofolate + 1-(5'-Phosphoribosyl)-5-formamido-4-imidazolecarboxamide (R04560, EC 2.1.2.3). Catalysed by phosphoribosylaminoimidazolecarboxamide formyltransferase / IMP cyclohydrolase: purH (VV93_v1c28600).
(11) 1-(5'-Phosphoribosyl)-5-formamido-4-imidazolecarboxamide <=> IMP. IMP + H2O <=> 1-(5'-Phosphoribosyl)-5-formamido-4-imidazolecarboxamide (R01127, EC 3.5.4.10). Catalysed by phosphoribosylaminoimidazolecarboxamide formyltransferase / IMP cyclohydrolase: purH.

Reaction sequence 2
(1) IMP => Xanthosine 5'-phosphate. IMP + NAD+ + H2O <=> Xanthosine 5'-phosphate + NADH + H+ (R01130, EC 1.1.1.205). Catalysed by IMP dehydrogenase: VV93_v1c07210.
(2) Xanthosine 5'-phosphate => GMP. ATP + Xanthosine 5'-phosphate + Ammonia <=> AMP + Diphosphate + GMP (R01230, EC 6.3.5.2). Catalysed by GMP synthase (glutamine-hydrolysing): guaA (VV93_v1c07220). Alternatively: ATP + Xanthosine 5'-phosphate + L-Glutamine + H2O <=> AMP + Diphosphate + GMP + L-Glutamate (R01231, EC 6.3.5.2). Catalysed by GMP synthase (glutamine-hydrolysing): guaA.
(3) GMP <=> GDP. ATP + GMP <=> ADP + GDP (R00332, EC 2.7.4.8). Catalysed by guanylate kinase: gmk (VV93_v1c02220).
(4) GDP <=> GTP. ATP + GDP <=> ADP + GTP (R00330, EC 2.7.4.6). Catalysed by nucleoside-diphosphate kinase: ndk (VV93_v1c07090).

Reaction sequence 3
(1) IMP => N6-(1,2-Dicarboxyethyl)-AMP. GTP + IMP + L-Aspartate <=> GDP + Orthophosphate + N6-(1,2-Dicarboxyethyl)-AMP (R01135, EC 6.3.4.4). Catalysed by adenylosuccinate synthase: VV93_v1c27940, VV93_v1c41600.
(2) N6-(1,2-Dicarboxyethyl)-AMP => AMP. N6-(1,2-Dicarboxyethyl)-AMP <=> Fumarate + AMP (R01083, EC 4.3.2.2). Catalysed by adenylosuccinate lyase: VV93_v1c12550.
(3) AMP <=> ADP. ATP + AMP <=> 2 ADP (R00127, EC 2.7.4.3). Catalysed by adenylate kinase: adk (VV93_v1c09260).
(4) ADP <=> ATP. ATP + NDP <=> ADP + Nucleoside triphosphate (R00331, EC 2.7.4.6). Catalysed by nucleoside-diphosphate kinase: ndk.

Reaction sequence 4
(1) ADP => dADP. dADP + Thioredoxin disulfide + H2O <=> Thioredoxin + ADP (R02017, EC 1.17.4.1). Catalysed by ribonucleoside-diphosphate reductase alpha chain: VV93_v1c11640; ribonucleoside-diphosphate reductase beta chain: nrdB (VV93_v1c11630).
(2) dADP <=> dATP. ATP + dADP <=> ADP + dATP (R01137, EC 2.7.4.6). Catalysed by nucleoside-diphosphate kinase: ndk.
(3) New starting compound: GDP => dGDP. dGDP + Thioredoxin disulfide + H2O <=> GDP + Thioredoxin (R02019, EC 1.17.4.1). Catalysed by ribonucleoside-diphosphate reductase alpha chain: VV93_v1c11640; ribonucleoside-diphosphate reductase beta chain: nrdB.
(4) dGDP <=> dGTP. ATP + dGDP <=> ADP + dGTP (R01857, EC 2.7.4.6). Catalysed by nucleoside-diphosphate kinase: ndk.
(5) New starting compound: CDP => dCDP. dCDP + Thioredoxin disulfide + H2O <=> Thioredoxin + CDP (R02024, EC 1.17.4.1). Catalysed by ribonucleoside-diphosphate reductase alpha chain: VV93_v1c11640; ribonucleoside-diphosphate reductase beta chain: nrdB.
(6) dCDP => dCTP. ATP + dCDP <=> ADP + dCTP (R02326, EC 2.7.4.6). Catalysed by nucleoside-diphosphate kinase: ndk.
(7) New starting compound: UDP => dUDP. dUDP + Thioredoxin disulfide + H2O <=> Thioredoxin + UDP (R02018, EC 1.17.4.1). Catalysed by ribonucleoside-diphosphate reductase alpha chain: VV93_v1c11640; ribonucleoside-diphosphate reductase beta chain: nrdB.
(8) dUDP => dUTP. ATP + dUDP <=> ADP + dUTP (R02331, EC 2.7.4.6). Catalysed by nucleoside-diphosphate kinase: ndk.

Reaction sequence 5 (genes listed for only part of it)
(1) AMP => IMP. Reaction R00181. No gene is listed for this step.
(2) IMP => Inosine. IMP + H2O <=> Inosine + Orthophosphate (R01126, EC 3.1.3.5). Catalysed by 5'-nucleotidase: VV93_v1c37360; 5'/3'-nucleotidase: surE (VV93_v1c25220); 5'-nucleotidase / UDP-sugar diphosphatase: ushA (VV93_v1c08670).
(3) From the substrate of step 1: AMP => Adenosine. AMP + H2O <=> Adenosine + Orthophosphate (R00183, EC 3.1.3.5). Catalysed by 5'-nucleotidase: VV93_v1c37360; 5'/3'-nucleotidase: surE; 5'-nucleotidase / UDP-sugar diphosphatase: ushA.
(4) Adenosine => Inosine. Adenosine + H2O <=> Inosine + Ammonia (R01560, EC 3.5.4.4). Catalysed by adenosine deaminase: add (VV93_v1c39630); purine-nucleoside/S-methyl-5'-thioadenosine phosphorylase / adenosine deaminase: VV93_v1c06500.
(5) Inosine <=> Hypoxanthine. Inosine + Orthophosphate <=> Hypoxanthine + alpha-D-Ribose 1-phosphate (R01863, EC 2.4.2.1). Catalysed by purine-nucleoside phosphorylase: xapA (VV93_v1c31890); purine-nucleoside phosphorylase: deoD (VV93_v1c23970), deoD (VV93_v1c33400); purine-nucleoside/S-methyl-5'-thioadenosine phosphorylase / adenosine deaminase: VV93_v1c06500; purine/pyrimidine-nucleoside phosphorylase: VV93_v1c30550.
(6) Hypoxanthine => Xanthine. Reaction R01768 or R01769. No gene is listed for this step.
(7) Xanthine => Urate. Reaction R02103 or R02107. No gene is listed for this step.

Reaction sequence 6 (genes listed for only part of it)
(1) GMP => Guanosine. GMP + H2O <=> Guanosine + Orthophosphate (R01227, EC 3.1.3.5). Catalysed by 5'-nucleotidase: VV93_v1c37360; 5'/3'-nucleotidase: surE; 5'-nucleotidase / UDP-sugar diphosphatase: ushA.
(2) Guanosine <=> Guanine. Guanosine + Orthophosphate <=> Guanine + alpha-D-Ribose 1-phosphate (R02147, EC 2.4.2.1). Catalysed by purine-nucleoside phosphorylase: xapA; purine-nucleoside phosphorylase: deoD; purine-nucleoside/S-methyl-5'-thioadenosine phosphorylase / adenosine deaminase: VV93_v1c06500; purine/pyrimidine-nucleoside phosphorylase: VV93_v1c30550.
(3) Guanine => Xanthine. Reaction R01676. No gene is listed for this step.
(4) Xanthine => Urate. Reaction R02103 or R02107. No gene is listed for this step.

Further reactions
- D-Ribose 5-phosphate => 5-Phospho-alpha-D-ribose 1-diphosphate. ATP + D-Ribose 5-phosphate <=> AMP + 5-Phospho-alpha-D-ribose 1-diphosphate (R01049, EC 2.7.6.1). Catalysed by ribose-phosphate pyrophosphokinase: VV93_v1c08580.
- 1-(5'-Phosphoribosyl)-5-amino-4-imidazolecarboxamide <=> 5-Amino-4-imidazolecarboxyamide. 1-(5'-Phosphoribosyl)-5-amino-4-imidazolecarboxamide + Diphosphate <=> 5-Amino-4-imidazolecarboxyamide + 5-Phospho-alpha-D-ribose 1-diphosphate (R04378, EC 2.4.2.7). Catalysed by adenine phosphoribosyltransferase: VV93_v1c21190.
- AMP => Adenine. AMP + H2O <=> Adenine + D-Ribose 5-phosphate (R00182, EC 3.2.2.4). Catalysed by pyrimidine/purine-5'-nucleotide nucleosidase: VV93_v1c08210.
- Hypoxanthine => IMP. IMP + Diphosphate <=> Hypoxanthine + 5-Phospho-alpha-D-ribose 1-diphosphate (R01132, EC 2.4.2.8). Catalysed by hypoxanthine phosphoribosyltransferase: VV93_v1c24810.
- Adenine <=> Deoxyadenosine. Deoxyadenosine + Orthophosphate <=> Adenine + 2-Deoxy-D-ribose 1-phosphate (R02557, EC 2.4.2.1). Catalysed by purine-nucleoside phosphorylase: xapA; purine-nucleoside phosphorylase: deoD.
- dAMP <=> dADP. ATP + dAMP <=> ADP + dADP (R01547, EC 2.7.4.3). Catalysed by adenylate kinase: adk.
- dAMP <=> Deoxyadenosine. dAMP + H2O <=> Deoxyadenosine + Orthophosphate (R02088, EC 3.1.3.5, 3.1.3.89). Catalysed by 5'-nucleotidase: VV93_v1c37360; 5'/3'-nucleotidase: surE; 5'-deoxynucleotidase: VV93_v1c10340; 5'-nucleotidase / UDP-sugar diphosphatase: ushA.
- Deoxyadenosine => Deoxyinosine. Deoxyadenosine + H2O <=> Deoxyinosine + Ammonia (R02556, EC 3.5.4.4). Catalysed by adenosine deaminase: add.
- Deoxyinosine <=> Hypoxanthine. Deoxyinosine + Orthophosphate <=> Hypoxanthine + 2-Deoxy-D-ribose 1-phosphate (R02748, EC 2.4.2.1). Catalysed by purine-nucleoside phosphorylase: xapA; purine-nucleoside phosphorylase: deoD.
- AMP <=> Adenine. AMP + Diphosphate <=> Adenine + 5-Phospho-alpha-D-ribose 1-diphosphate (R00190, EC 2.4.2.7). Catalysed by adenine phosphoribosyltransferase: VV93_v1c21190.
- Inosine <=> IMP. ATP + Inosine <=> ADP + IMP (R01131, EC 2.7.1.73). Catalysed by inosine kinase: VV93_v1c12590, VV93_v1c37190.
- Adenosine <=> Adenine. Adenosine + Orthophosphate <=> Adenine + alpha-D-Ribose 1-phosphate (R01561, EC 2.4.2.1). Catalysed by purine-nucleoside phosphorylase: xapA; purine-nucleoside phosphorylase: deoD; purine-nucleoside/S-methyl-5'-thioadenosine phosphorylase / adenosine deaminase: VV93_v1c06500; purine/pyrimidine-nucleoside phosphorylase: VV93_v1c30550.
- Xanthine => Xanthosine 5'-phosphate. Xanthosine 5'-phosphate + Diphosphate <=> Xanthine + 5-Phospho-alpha-D-ribose 1-diphosphate (R02142, EC 2.4.2.22, 2.4.2.8). Catalysed by hypoxanthine phosphoribosyltransferase: VV93_v1c24810; xanthine phosphoribosyltransferase: VV93_v1c07940.
- Xanthosine 5'-phosphate => Xanthosine. Xanthosine 5'-phosphate + H2O <=> Xanthosine + Orthophosphate (R02719, EC 3.1.3.5). Catalysed by 5'-nucleotidase: VV93_v1c37360; 5'/3'-nucleotidase: surE; 5'-nucleotidase / UDP-sugar diphosphatase: ushA.
- Xanthosine <=> Xanthine. Xanthosine + Orthophosphate <=> Xanthine + alpha-D-Ribose 1-phosphate (R02297, EC 2.4.2.1). Catalysed by purine-nucleoside phosphorylase: xapA; purine-nucleoside phosphorylase: deoD; purine/pyrimidine-nucleoside phosphorylase: VV93_v1c30550.
- P1,P4-Bis(5'-adenosyl)tetraphosphate => ADP. P1,P4-Bis(5'-adenosyl)tetraphosphate + H2O <=> 2 ADP (R00125, EC 3.6.1.41). Catalysed by bis(5'-nucleosyl)-tetraphosphatase (symmetrical): apaH (VV93_v1c04430).
- ATP => AMP. ATP + H2O <=> AMP + Diphosphate (R00087, EC 3.6.1.9). Catalysed by nucleoside triphosphate diphosphatase: mazG (VV93_v1c25290).
- ATP => 3',5'-Cyclic AMP. ATP <=> 3',5'-Cyclic AMP + Diphosphate (R00089, EC 4.6.1.1). Catalysed by adenylate cyclase, class 1: cyaA (VV93_v1c00740).
- 3',5'-Cyclic AMP => AMP. 3',5'-Cyclic AMP + H2O <=> AMP (R00191, EC 3.1.4.53). Catalysed by 3',5'-cyclic-AMP phosphodiesterase: VV93_v1c05260.
- ATP => dATP. ATP + Formate <=> dATP + CO2 + H2O (R11634, EC 1.1.98.6). Catalysed by ribonucleoside-triphosphate reductase (formate): VV93_v1c38380.
- GMP => IMP. IMP + Ammonia + NADP+ <=> GMP + NADPH + H+ (R01134, EC 1.7.1.7). Catalysed by GMP reductase: VV93_v1c41090.
- GMP <=> Guanosine. ATP + Guanosine <=> ADP + GMP (R01228, EC 2.7.1.73). Catalysed by inosine kinase: VV93_v1c12590, VV93_v1c37190.
- Guanine => GMP. GMP + Diphosphate <=> Guanine + 5-Phospho-alpha-D-ribose 1-diphosphate (R01229, EC 2.4.2.22, 2.4.2.8). Catalysed by hypoxanthine phosphoribosyltransferase: VV93_v1c24810; xanthine phosphoribosyltransferase: VV93_v1c07940.
- dGTP => dGMP. dGTP + H2O <=> dGMP + Diphosphate (R01855, EC 3.6.1.-). Catalysed by XTP/dITP diphosphohydrolase: VV93_v1c25850.
- dGMP <=> Deoxyguanosine. dGMP + H2O <=> Deoxyguanosine + Orthophosphate (R01968, EC 3.1.3.5, 3.1.3.89). Catalysed by 5'-nucleotidase: VV93_v1c37360; 5'/3'-nucleotidase: surE; 5'-deoxynucleotidase: VV93_v1c10340; 5'-nucleotidase / UDP-sugar diphosphatase: ushA.
- dGMP <=> dGDP. ATP + dGMP <=> ADP + dGDP (R02090, EC 2.7.4.8). Catalysed by guanylate kinase: gmk.
- N6-Succino-2-amino-2'-deoxyadenylate => dZMP. N6-Succino-2-amino-2'-deoxyadenylate <=> dZMP + Fumarate (R12851, EC 4.3.2.2). Catalysed by adenylosuccinate lyase: VV93_v1c12550.
- dZMP => dZDP. dZMP + ATP <=> dZDP + ADP (R12852, EC 2.7.4.8). Catalysed by guanylate kinase: gmk.
- dZDP => dZTP. dZDP + ATP <=> dZTP + ADP (R12853, EC 2.7.4.6). Catalysed by nucleoside-diphosphate kinase: ndk.
- Deoxyguanosine <=> Guanine. Deoxyguanosine + Orthophosphate <=> Guanine + 2-Deoxy-D-ribose 1-phosphate (R01969, EC 2.4.2.1). Catalysed by purine-nucleoside phosphorylase: xapA; purine-nucleoside phosphorylase: deoD.
- dGTP => Deoxyguanosine. dGTP + H2O <=> Deoxyguanosine + Triphosphate (R01856, EC 3.1.5.1). Catalysed by dGTPase: VV93_v1c10330.
- GTP => GMP. GTP + H2O <=> GMP + Diphosphate (R00426, EC 3.6.1.9). Catalysed by nucleoside triphosphate diphosphatase: mazG.
- GTP => Guanosine 3'-diphosphate 5'-triphosphate. ATP + GTP <=> AMP + Guanosine 3'-diphosphate 5'-triphosphate (R00429, EC 2.7.6.5). Catalysed by GTP pyrophosphokinase: VV93_v1c25300; GTP diphosphokinase / guanosine-3',5'-bis(diphosphate) 3'-diphosphatase: VV93_v1c02200.
- Guanosine 3'-diphosphate 5'-triphosphate <=> Guanosine 3',5'-bis(diphosphate). Guanosine 3'-diphosphate 5'-triphosphate + H2O <=> Guanosine 3',5'-bis(diphosphate) + Orthophosphate (R03409, EC 3.6.1.11, 3.6.1.40). Catalysed by exopolyphosphatase / guanosine-5'-triphosphate,3'-diphosphate pyrophosphatase: VV93_v1c06730, VV93_v1c29050.
- Guanosine 3',5'-bis(diphosphate) <=> GDP. Guanosine 3',5'-bis(diphosphate) + H2O <=> GDP + Diphosphate (R00336, EC 3.1.7.2). Catalysed by GTP diphosphokinase / guanosine-3',5'-bis(diphosphate) 3'-diphosphatase: VV93_v1c02200.
- GTP => 3',5'-Cyclic GMP. GTP <=> 3',5'-Cyclic GMP + Diphosphate (R00434, EC 4.6.1.1). Catalysed by adenylate cyclase, class 1: cyaA.
- GTP => dGTP. GTP + Formate <=> dGTP + CO2 + H2O (R11633, EC 1.1.98.6). Catalysed by ribonucleoside-triphosphate reductase (formate): VV93_v1c38380.
- ITP => IDP. ITP + H2O <=> IDP + Orthophosphate (R00719, EC 3.6.1.73). Catalysed by inosine/xanthosine triphosphatase: VV93_v1c06450.
- IDP <=> ITP. ATP + IDP <=> ADP + ITP (R00722, EC 2.7.4.6). Catalysed by nucleoside-diphosphate kinase: ndk.
- ITP => IMP. ITP + H2O <=> IMP + Diphosphate (R00720, EC 3.6.1.66). Catalysed by XTP/dITP diphosphohydrolase: VV93_v1c25850; nucleoside triphosphate diphosphatase: mazG.
- ADP-ribose => D-Ribose 5-phosphate. ADP-ribose + H2O <=> AMP + D-Ribose 5-phosphate (R01054, EC 3.6.1.13, 3.6.1.-). Catalysed by ADP-ribose diphosphatase: VV93_v1c05240, VV93_v1c35650; ADP compounds hydrolase: nudE (VV93_v1c02080).
- alpha-D-Ribose 1-phosphate <=> D-Ribose 5-phosphate (R01057, EC 5.4.2.2, 5.4.2.7). Catalysed by phosphoglucomutase: VV93_v1c09430; phosphopentomutase: VV93_v1c23980.
- XTP => Xanthosine 5'-phosphate. XTP + H2O <=> Xanthosine 5'-phosphate + Diphosphate (R02720, EC 3.6.1.66). Catalysed by XTP/dITP diphosphohydrolase: VV93_v1c25850.
- dIDP <=> dITP. ATP + dIDP <=> ADP + dITP (R03530, EC 2.7.4.6). Catalysed by nucleoside-diphosphate kinase: ndk.
- dITP => 2'-Deoxyinosine 5'-phosphate. dITP + H2O <=> 2'-Deoxyinosine 5'-phosphate + Diphosphate (R03531, EC 3.6.1.66). Catalysed by XTP/dITP diphosphohydrolase: VV93_v1c25850.
- 2',3'-Cyclic AMP => 3'-AMP. 2',3'-Cyclic AMP + H2O <=> 3'-AMP (R03537, EC 3.1.4.16). Catalysed by 2',3'-cyclic-nucleotide 2'-phosphodiesterase / 3'-nucleotidase: cpdB (VV93_v1c03790), VV93_v1c14020.
- 3'-AMP => Adenosine. 3'-AMP + H2O <=> Adenosine + Orthophosphate (R01562, EC 3.1.3.6). Catalysed by 2',3'-cyclic-nucleotide 2'-phosphodiesterase / 3'-nucleotidase: cpdB, VV93_v1c14020; 5'/3'-nucleotidase: surE.
- 2',3'-Cyclic GMP => Guanosine 3'-phosphate. 2',3'-Cyclic GMP + H2O <=> Guanosine 3'-phosphate (R05135, EC 3.1.4.16). Catalysed by 2',3'-cyclic-nucleotide 2'-phosphodiesterase / 3'-nucleotidase: cpdB, VV93_v1c14020.
- Guanosine 3'-phosphate => Guanosine. Guanosine 3'-phosphate + H2O <=> Guanosine + Orthophosphate (R02148, EC 3.1.3.6). Catalysed by 2',3'-cyclic-nucleotide 2'-phosphodiesterase / 3'-nucleotidase: cpdB, VV93_v1c14020; 5'/3'-nucleotidase: surE.
- Sulfate => Adenylyl sulfate. ATP + Sulfate <=> Diphosphate + Adenylyl sulfate (R00529, EC 2.7.7.4). Catalysed by sulfate adenylyltransferase subunit 1: cysN (VV93_v1c03820); sulfate adenylyltransferase subunit 2: cysD (VV93_v1c03810).
- Adenylyl sulfate => 3'-Phosphoadenylyl sulfate. ATP + Adenylyl sulfate <=> ADP + 3'-Phosphoadenylyl sulfate (R00509, EC 2.7.1.25). Catalysed by adenylylsulfate kinase: VV93_v1c03840.

Compounds on the reference map, across all species
ATP; ADP; CO2; Ammonia; AMP; GDP; Glycine; DNA; GTP; RNA; Glyoxylate; 3'-Phosphoadenylyl sulfate; Adenosine 3',5'-bisphosphate; Sulfate; L-Glutamine; ITP; Urea; IDP; D-Ribose 5-phosphate; 5-Phospho-alpha-D-ribose 1-diphosphate; IMP; dATP; GMP; Adenine; Carbamoyl phosphate; dADP; Oxalate; Adenosine; Adenylyl sulfate; Guanine; Hypoxanthine; dGTP; HCO3-; Inosine; ADP-ribose; Deoxyguanosine; dAMP; dGDP; dGMP; Urate; Xanthine; Guanosine; Allantoate; Deoxyadenosine; 3',5'-Cyclic AMP; (S)-Ureidoglycolate; alpha-D-Ribose 1-phosphate; Xanthosine 5'-phosphate; XTP; Oxalureate; 3',5'-Cyclic GMP; Guanosine 3',5'-bis(diphosphate); P1,P4-Bis(5'-adenosyl)tetraphosphate; P1,P4-Bis(5'-guanosyl) tetraphosphate; dIDP; dITP; 3'-AMP; Oxamate; Xanthosine; (S)-Ureidoglycine; (R)(-)-Allantoin; (S)-Allantoin; 2',3'-Cyclic AMP; N-Formiminoglycine; 5-Phosphoribosylamine; Aminoimidazole ribotide; Adenosine tetraphosphate; Inosine 5'-tetraphosphate; N6-(1,2-Dicarboxyethyl)-AMP; 5'-Phosphoribosylglycinamide; 5-Amino-4-imidazolecarboxyamide; 5'-Phosphoribosyl-N-formylglycinamide; P1,P4-Bis(5'-xanthosyl) tetraphosphate; Guanosine 3'-diphosphate 5'-triphosphate; 2-(Formamido)-N1-(5'-phosphoribosyl)acetamidine; 1-(5'-Phosphoribosyl)-5-amino-4-imidazolecarboxamide; 1-(5'-Phosphoribosyl)-5-formamido-4-imidazolecarboxamide; 1-(5-Phospho-D-ribosyl)-5-amino-4-imidazolecarboxylate; 1-(5'-Phosphoribosyl)-5-amino-4-(N-succinocarboxamide)-imidazole; 5-Aminoimidazole; Deoxyinosine; Urate-3-ribonucleoside; 5-Ureido-4-imidazole carboxylate; 5-Amino-4-imidazole carboxylate; Acetyl adenylate; Guanosine 3'-phosphate; 2',3'-Cyclic GMP; Imidazolone; 2'-Deoxyinosine 5'-phosphate; P1,P3-Bis(5'-adenosyl) triphosphate; 5'-Benzoylphosphoadenosine; 5'-Butyrylphosphoinosine; 5-Hydroxyisourate; 5-Hydroxy-2-oxo-4-ureido-2,5-dihydro-1H-imidazole-5-carboxylate; 5-Carboxyamino-1-(5-phospho-D-ribosyl)imidazole; N6-Succino-2-amino-2'-deoxyadenylate; dZMP; dZDP; dZTP; 8-Hydroxyadenine; 2,8-Dihydroxyadenine

This pathway is Purine metabolism - Vibrio vulnificus 93U204.
KEGG pathway vvl00230
Class: Metabolism > Nucleotide metabolism

Modules complete in this genome
- De novo purine biosynthesis, PRPP + glutamine => IMP (M00048)
- Adenine ribonucleotide biosynthesis, IMP => ADP,ATP (M00049)
- Guanine ribonucleotide biosynthesis, IMP => GDP,GTP (M00050)
- Deoxyribonucleotide biosynthesis, ADP/GDP/CDP/UDP => dATP/dGTP/dCTP/dUTP (M00053)
- PRPP biosynthesis, ribose-5P => PRPP (M00005)

Related pathways
- Pentose phosphate pathway; Arginine biosynthesis; Alanine, aspartate and glutamate metabolism; Glycine, serine and threonine metabolism; Histidine metabolism; Glyoxylate and dicarboxylate metabolism; Thiamine metabolism; Riboflavin metabolism; Folate biosynthesis
